Folate biosynthesis in Candidatus Xiphinematobacter

Genome GCA_016766615.1 (Verrucomicrobiota); 5 of 9 orthologous groups present.

- FolE2, GTP cyclohydrolase II (COG1469; EC 3.5.4.16): JMM75_03340 (QQY08026.1, 250 aa)
- FolB, Dihydroneopterin aldolase (COG1539; EC 4.1.2.25): JMM75_01265 (QQY07884.1, 125 aa)
- FolK, 7,8-dihydro-6-hydroxymethylpterin-pyrophosphokinase (COG0801; EC 2.7.6.3): JMM75_02635 (QQY07541.1, 190 aa)
- FolC, Folylpolyglutamate synthase/Dihydrofolate synthase (COG0285; EC 6.3.2.12;EC 6.3.2.17): JMM75_03315 (QQY07648.1, 381 aa)
- FolA, Dihydrofolate reductase (COG0262; EC 1.5.1.3): JMM75_01755 (QQY07959.1, 175 aa)
Not found in this genome: FolE (COG0302), NIF3 (COG0327), PhoA (COG1785), FolP (COG0294)
